Lipoprotein biosynthesis (diacylglyceryl transfer) in Flavobacterium phragmitis

Class: Protein modification. Proteins placed by automatic annotation (unreviewed entries).

Member: phosphatidylglycerol--prolipoprotein diacylglyceryl transferase (EC 2.5.1.145). Genes: lgt (SAMN05216297_10141, A0A1I1JNQ9), lgt (SAMN05216297_11049, A0A1I1TW16)
  L-cysteinyl-[prolipoprotein] + a 1,2-diacyl-sn-glycero-3-phospho-(1'-sn-glycerol) = an S-1,2-diacyl-sn-glyceryl-L-cysteinyl-[prolipoprotein] + sn-glycerol 1-phosphate + H(+) [RHEA:56712]
